A KEGG organism pathway
Organism: Mesoterricola silvestris (Prokaryotes > Bacteria > Acidobacteriota > Mesoterricola)
Genes are placed on KEGG's reference pathway by orthology. The organism may not use every step.
Only part of this genome's gene assignments is listed here.

Interactions and regulation (reference wiring, genes placed by orthology)
  METEAL_16660 [penP]/METEAL_20180 [penP] inhibits beta-Lactam antibiotics.
  beta-Lactam antibiotics inhibits METEAL_17720 [mrcA], mrdA, ftsI and the complex of METEAL_36590 [acrB] + acrA/METEAL_06710 [acrA].

Genes
  METEAL_12620: hypothetical protein [K01207; EC 3.2.1.52]
  METEAL_20280: hypothetical protein [K01207; EC 3.2.1.52]
  METEAL_06710: secretion protein HlyD [K03585]
  acrA (METEAL_08480): MexX family efflux pump subunit [K03585]
  ftsI (METEAL_17270): penicillin-binding protein [K03587; EC 3.4.16.4]
  METEAL_17720: penicillin-binding protein [K05366; EC 2.4.99.28, 3.4.16.4]
  mrdA (METEAL_36080): penicillin-binding protein 2 [K05515; EC 3.4.16.4]
  METEAL_16660: beta-lactamase [K17836; EC 3.5.2.6]
  METEAL_20180: serine hydrolase [K17836; EC 3.5.2.6]
  METEAL_36590: acriflavine resistance protein B [K18138]

Name of this pathway: beta-Lactam resistance - Mesoterricola silvestris
KEGG pathway msil01501
Class: Human Diseases > Drug resistance: antimicrobial

Modules complete in this genome
  beta-Lactam resistance, Bla system (M00627)
